L-valine biosynthesis in Halomonas campaniensis

Class: Amino-acid biosynthesis. Proteins placed by automatic annotation (unreviewed entries).

Sub-pathway: L-valine from pyruvate
Step 1 of 4: acetolactate synthase (EC 2.2.1.6). Genes: JI62_22000 (A0A246RU89), ilvH (JI62_21995, A0A246RUS2), BDK63_003548 (A0A7W5PCA6), BDK63_003547 (A0A7W5PCI7)
  2 pyruvate + H(+) = (2S)-2-acetolactate + CO2 [RHEA:25249]
Step 2 of 4: ketol-acid reductoisomerase (NADP(+)) (EC 1.1.1.86); ketol-acid reductoisomerase [NAD(P)(+)] (EC 1.1.1.383). Genes: ilvC (JI62_20515, A0A246RV69), ilvC (BDK63_003550, A0A7W5K6C3)
  (2R)-2,3-dihydroxy-3-methylbutanoate + NADP(+) = (2S)-2-acetolactate + NADPH + H(+) [RHEA:22068]
  (2R,3R)-2,3-dihydroxy-3-methylpentanoate + NADP(+) = (S)-2-ethyl-2-hydroxy-3-oxobutanoate + NADPH + H(+) [RHEA:13493]
Step 3 of 4: dihydroxy-acid dehydratase (EC 4.2.1.9). Genes: ilvD (JI62_16570, A0A246RYI0), ilvD (JI62_04625, A0A246S341)
  (2R)-2,3-dihydroxy-3-methylbutanoate = 3-methyl-2-oxobutanoate + H2O [RHEA:24809]
  (2R,3R)-2,3-dihydroxy-3-methylpentanoate = (S)-3-methyl-2-oxopentanoate + H2O [RHEA:27694]
Step 3 of 4: dihydroxy-acid dehydratase (EC 4.2.1.9). Genes: ilvD (BDK63_002410, A0A7W5K427), ilvD (BDK63_003302, A0A7W5PC20)
  (2R,3R)-2,3-dihydroxy-3-methylpentanoate = (S)-3-methyl-2-oxopentanoate + H2O [RHEA:27694]
  (2R)-2,3-dihydroxy-3-methylbutanoate = 3-methyl-2-oxobutanoate + H2O [RHEA:24809]
Step 4 of 4: branched-chain-amino-acid transaminase (EC 2.6.1.42). Genes: ilvE (JI62_12985, A0A246RWY4), ilvE (BDK63_000105, A0A7W5P931)
  L-leucine + 2-oxoglutarate = 4-methyl-2-oxopentanoate + L-glutamate [RHEA:18321]
  L-valine + 2-oxoglutarate = 3-methyl-2-oxobutanoate + L-glutamate [RHEA:24813]
  L-isoleucine + 2-oxoglutarate = (S)-3-methyl-2-oxopentanoate + L-glutamate [RHEA:24801]
Step 4 of 4: branched-chain-amino-acid transaminase (EC 2.6.1.42). Genes: BDK63_002325 (A0A7W5K4X4)
  L-isoleucine + 2-oxoglutarate = (S)-3-methyl-2-oxopentanoate + L-glutamate [RHEA:24801]
  L-leucine + 2-oxoglutarate = 4-methyl-2-oxopentanoate + L-glutamate [RHEA:18321]
  L-valine + 2-oxoglutarate = 3-methyl-2-oxobutanoate + L-glutamate [RHEA:24813]
Step 4 of 4: branched-chain-amino-acid transaminase (EC 2.6.1.42). Genes: JI62_01120 (A0A246S560)
  L-isoleucine + 2-oxoglutarate = (S)-3-methyl-2-oxopentanoate + L-glutamate [RHEA:24801]
  L-valine + 2-oxoglutarate = 3-methyl-2-oxobutanoate + L-glutamate [RHEA:24813]
  L-leucine + 2-oxoglutarate = 4-methyl-2-oxopentanoate + L-glutamate [RHEA:18321]
